PpGpp biosynthesis in Streptomyces agglomeratus

Class: Purine metabolism. Proteins placed by automatic annotation (unreviewed entries).

Sub-pathway: ppGpp from GTP
Step 1 of 2: GTP diphosphokinase (EC 2.7.6.5). Genes: AS594_28440 (A0A1E5PE66)
  GTP + ATP = guanosine 3'-diphosphate 5'-triphosphate + AMP [RHEA:22088]
